Pentose phosphate pathway in Faecalibacterium prausnitzii ERR1022279
Subsystem of AGORA2 Faecalibacterium prausnitzii ERR1022279, a genome-scale metabolic model of Faecalibacterium prausnitzii ERR1022279, version 2.01. It holds 14 reactions and 13 genes.

1. Deoxyribokinase, EC 2.7.1.15
   ATP + 2-deoxy-D-ribose → 2-deoxy-D-ribose 5-phosphate(2-) + ADP + proton  (cytosol)
   Genes: ERR1022279.contigs.RAST.CDS.1264

2. 2-Deoxy-D-ribose-5-phosphate acetaldehyde-lyase, EC 4.1.2.4
   2-deoxy-D-ribose 5-phosphate(2-) ⇌ Acetaldehyde + Glyceraldehyde 3-phosphate  (cytosol)
   Genes: ERR1022279.contigs.RAST.CDS.385

3. 2-dehydro-3-deoxy-D-gluconate-6-phosphate, EC 4.1.2.14
   2-Dehydro-3-deoxy-D-gluconate 6-phosphate ⇌ Glyceraldehyde 3-phosphate + Pyruvate  (cytosol)
   Genes: ERR1022279.contigs.RAST.CDS.2140 and ERR1022279.contigs.RAST.CDS.2140

4. Transketolase, EC 2.2.1.1
   alpha-D-Ribose 5-phosphate + D-xylulose 5-phosphate(2-) ⇌ Glyceraldehyde 3-phosphate + Sedoheptulose 7-phosphate  (cytosol)
   Genes: ERR1022279.contigs.RAST.CDS.1089 or ERR1022279.contigs.RAST.CDS.1090

5. Transketolase, EC 2.2.1.1
   D-Erythrose 4-phosphate + D-xylulose 5-phosphate(2-) ⇌ D-Fructose 6-phosphate + Glyceraldehyde 3-phosphate  (cytosol)
   Genes: ERR1022279.contigs.RAST.CDS.1089 or ERR1022279.contigs.RAST.CDS.1090

6. ATPSedoheptulose 7-phosphate 1-phosphotransferase, EC 2.7.1.11
   ATP + Sedoheptulose 7-phosphate → ADP + proton + Sedoheptulose 1,7-bisphosphate  (cytosol)
   Genes: ERR1022279.contigs.RAST.CDS.2934 or ERR1022279.contigs.RAST.CDS.2359

7. Sedoheptulose 1,7-bisphosphate D-glyceraldehyde-3-phosphate-lyase, EC 4.1.2.13
   Sedoheptulose 1,7-bisphosphate ⇌ Dihydroxyacetone phosphate + D-Erythrose 4-phosphate  (cytosol)
   Genes: ERR1022279.contigs.RAST.CDS.2425

8. 2-Deoxy-D-Ribose 1-Phosphate 1, 5-Phosphomutase Ec:5.4.2.7
   2-Deoxy-D-ribose 1-phosphate ⇌ 2-deoxy-D-ribose 5-phosphate(2-)  (cytosol)
   Genes: ERR1022279.contigs.RAST.CDS.2266

9. gluconokinase, EC 2.7.1.12
   ATP + D-gluconate → 6-Phospho-D-gluconate + ADP + proton  (cytosol)
   Genes: ERR1022279.contigs.RAST.CDS.2911

10. Phosphopentomutase, EC 5.4.2.-, 5.4.2.2, 5.4.2.7
   alpha-D-Ribose 1-phosphate ⇌ alpha-D-Ribose 5-phosphate  (cytosol)
   Genes: ERR1022279.contigs.RAST.CDS.2266

11. Phosphoribosylpyrophosphate Synthetase, EC 2.7.6.1
   ATP + alpha-D-Ribose 5-phosphate ⇌ AMP + proton + 5-Phospho-alpha-D-ribose 1-diphosphate  (cytosol)
   Genes: ERR1022279.contigs.RAST.CDS.2374

12. Ribose-5-Phosphate Isomerase, EC 5.3.1.6
   alpha-D-Ribose 5-phosphate ⇌ D-ribulose 5-phosphate(2-)  (cytosol)
   Genes: ERR1022279.contigs.RAST.CDS.2113

13. Ribulose 5-Phosphate 3-Epimerase, EC 5.1.3.1
   D-ribulose 5-phosphate(2-) ⇌ D-xylulose 5-phosphate(2-)  (cytosol)
   Genes: ERR1022279.contigs.RAST.CDS.955

14. Ribokinase, EC 2.7.1.15
   ATP + D-ribose → ADP + proton + alpha-D-Ribose 5-phosphate  (cytosol)
   Genes: ERR1022279.contigs.RAST.CDS.1264